Cyclin-dependent kinase 4/6 inhibitors in breast cancer
Organism: Danio rerio. WikiPathways WP5497.
This pathway was inferred from Homo sapiens pathway WP5497.gpml (WP5497_r142315) with a 85.0% conversion rate.
Classified as: drug pathway; breast cancer pathway; breast cancer; antineoplastic drug pathway

"Signaling pathways associated with tumorigenesis and combined treatments that alleviate drug resistance. Pharmaceutical CDK4/6 inhibitors palbociclib, ribociclib, and abemaciclib directly inhibit CDK4/6 activity. Moreover, the upstream mitogenic forces, including the canonical RAS-RAF-MEK-ERK pathway, heightened activity of the HER2-PI3K-AKT-mTOR axis, increase the cyclin D1 levels, activating CDK4/6 and promoting cellular progression to the S phase. Because of this foundation, PI3K, mTOR and MEK inhibitors induce synergistic anti-proliferative and pro-apoptotic effects, which lead to more durable cell cycle arrest and a delay to the onset of resistance. The Aromatase Inhibitors (AI), which inhibit the transformation of androgen into estradiol, thereby suppress breast cancer cell growth. Selective estrogen receptor modulator (SERM) and selective estrogen receptor downregulator (SERD) can affect estrogen receptors to produce the same inhibitory effect on tumor cells. ALT can keep p27 in a non-phosphorylated state, which is a stable form, and reduce both CDK2 and CDK4 activity. BMP4 and Fangchinoline can upregulate p21. Fangchinoline not only increases the level of CKIs (p21 and p27), but also inhibits cyclin D1/D3/E and CDK2/4/6. The ALT, BMP4 and Fangchinoline are still under preclinical study. In addition, clinical studies on the combination of CDK4/6 inhibitors with anti-HER2 therapy and immunotherapy are under way."  Source: Figure F2 in https://www.ncbi.nlm.nih.gov/pmc/articles/PMC6775706.  Derived from https://pfocr.wikipathways.org/figures/PMC6775706__jcav10p5504g002.html.

Interactions (the order is not curated; it follows the arrows of the diagram):
1. (Trastuzumab, Pertuzumab, Trastuzumab emtansine) inhibits (erbb2, LO018309.1 (LOC571431))
2. (erbb2, LO018309.1 (LOC571431)) leads to Class 1 catalytic; Class 1 regulatory; Class 2; Class 3 (pik3ca, pik3cb, pik3cg, pik3cd, pik3r1, pik3r2, pik3r3b, pik3r4, pik3r5, pik3r6b, pik3c2a, pik3c2b, pik3c2g)
3. Class 1 catalytic; Class 1 regulatory; Class 2; Class 3 (pik3ca, pik3cb, pik3cg, pik3cd, pik3r1, pik3r2, pik3r3b, pik3r4, pik3r5, pik3r6b, pik3c2a, pik3c2b, pik3c2g) leads to (LO018430.2, akt2l, akt3a)
4. (LO018430.2, akt2l, akt3a) leads to mtor:rptor complex
5. mtor:rptor complex leads to cdk6:ccnd1 complex
6. mtor:rptor complex leads to ccnd1:cdk4 complex
7. Growth factors binds (erbb2, LO018309.1 (LOC571431))
8. (erbb2, LO018309.1 (LOC571431)) leads to (kras, hrasb, nras)
9. (kras, hrasb, nras) leads to raf1a
10. raf1a leads to (MAP2K1, MAP2K2, MAP2K3, MAP2K4, MAP2K5, MAP2K6, MAP2K7)
11. insb binds igf1rb
12. igf1rb binds irs1
13. irs1 leads to Class 1 catalytic; Class 1 regulatory; Class 2; Class 3 (pik3ca, pik3cb, pik3cg, pik3cd, pik3r1, pik3r2, pik3r3b, pik3r4, pik3r5, pik3r6b, pik3c2a, pik3c2b, pik3c2g)
14. (Lapatinib, Neratinib) inhibits (erbb2, LO018309.1 (LOC571431))
15. PI3Ki inhibits Class 1 catalytic; Class 1 regulatory; Class 2; Class 3 (pik3ca, pik3cb, pik3cg, pik3cd, pik3r1, pik3r2, pik3r3b, pik3r4, pik3r5, pik3r6b, pik3c2a, pik3c2b, pik3c2g)
16. MEKi inhibits (MAP2K1, MAP2K2, MAP2K3, MAP2K4, MAP2K5, MAP2K6, MAP2K7)
17. Androgen leads to Estradiol (catalysed by cyp19a1a)
18. Estradiol leads to Estradiol
19. (Letrozole, Anastrozole, Exemestane) inhibits cyp19a1a
20. (mapk1, mapk3) leads to cdk6:ccnd1 complex
21. (mapk1, mapk3) leads to ccnd1:cdk4 complex
22. Everolimus inhibits mtor:rptor complex
23. esr1 binds Estradiol
24. esr1 leads to cdk6:ccnd1 complex
25. esr1 leads to ccnd1:cdk4 complex
26. (Tamoxifen, Toremifene) inhibits Estradiol
27. (Palbociclib, Ribociclib, Abemaciclib) inhibits cdk6:ccnd1 complex
28. (Palbociclib, Ribociclib, Abemaciclib) inhibits ccnd1:cdk4 complex
29. Fulvestrant inhibits Estradiol
30. BMP4 leads to cdkn1a
31. cdkn1a inhibits cdk6:ccnd1 complex
32. cdkn1a inhibits ccnd1:cdk4 complex
33. ALT leads to cdkn1bb
34. cdkn1bb inhibits cdk6:ccnd1 complex
35. cdkn1bb inhibits ccnd1:cdk4 complex
36. cdkn1bb inhibits ccne1:cdk2 complex
37. Fangchinoline inhibits cdk6:ccnd1 complex
38. Fangchinoline inhibits ccnd1:cdk4 complex
39. Fangchinoline leads to cdkn1a
40. Fangchinoline inhibits ccne1:cdk2 complex

Genes and proteins (42): kras, hrasb, nras, raf1a, map2k1, map2k5, map2k6, map2k7, mapk1, mapk3, pik3ca, pik3cb, pik3cg, pik3cd, pik3r1, pik3r2, pik3r3b, pik3r4, pik3r5, pik3r6b, pik3c2a, pik3c2b, pik3c2g, LO018430.2, akt2l, akt3a, erbb2, LOC571431, igf1rb, ccnd1, cdk4, cdk6, ccne1, cdk2, cdkn1a, cdkn1bb, mtor, rptor, irs1, cyp19a1a, esr1, insb

Metabolites: Trastuzumab (DrugBank DB00072), Pertuzumab (DrugBank DB06366), Trastuzumab emtansine (DrugBank DB05773), Letrozole (DrugBank DB01006), Anastrozole (DrugBank DB01217), Exemestane (DrugBank DB00990), Tamoxifen (DrugBank DB00675), Fulvestrant (DrugBank DB00947), BMP4, Fangchinoline (CHEBI:132893), ALT, MEKi (DrugBank DBCAT005740), Palbociclib (DrugBank DB09073), Ribociclib (DrugBank DB11730), Abemaciclib (DrugBank DB12001), PI3Ki (DrugBank DBCAT005750), Everolimus (DrugBank DB01590), Lapatinib (DrugBank DB01259), Androgen (CHEBI:50113), Neratinib (DrugBank DB11828), Estradiol (CHEBI:23965), Growth factors, Toremifene (DrugBank DB00539)

Diagram labels: Anti-HER2 therapy; Tyrosine kinase inhibitors (TKIs); PI3K; RAS; MEK; Aromatase inhibitors (AIs); AKT; mTORC1; ERK; mTORi; CDK4/6 inhibitors; Selective estrogen receptor modulator (SERM); Selective estrogen receptor degrader (SERD)
Notes on components:
- igf1rb: "IGFR" originally
- ccnd1: "Cyclin D1" originally
- cdkn1a: "p21" originally
- cdkn1bb: "nonphorphorylated p27" originally. Also in original caption: "Fangchinoline not only increases the level of CKIs (p21 and p27)".
- Trastuzumab emtansine: "T-DM1" originally
- cyp19a1a: "p21" originally
- esr1: "p21" originally
- insb: "Insulin" originally
References:
- Niu Y et al. (2019) Cyclin-Dependent Kinases 4/6 Inhibitors in Breast Cancer: Current Status, Resistance, and Combination Strategies. J Cancer. PMID 31632494